L-lysine biosynthesis via DAP pathway in Allocoprococcus comes

Class: Amino-acid biosynthesis. Proteins placed by automatic annotation (unreviewed entries).

Sub-pathway: (S)-tetrahydrodipicolinate from L-aspartate
Step 1 of 4: aspartate kinase (EC 2.7.2.4). Genes: DWX03_11495 (A0A3R6AL29), DWX03_05770 (A0A3R6DKS9)
  L-aspartate + ATP = 4-phospho-L-aspartate + ADP [RHEA:23776]
Step 3 of 4: 4-hydroxy-tetrahydrodipicolinate synthase (EC 4.3.3.7). Genes: dapA (DWX03_11450, A0A174Q989)
  L-aspartate 4-semialdehyde + pyruvate = (2S,4S)-4-hydroxy-2,3,4,5-tetrahydrodipicolinate + H2O + H(+) [RHEA:34171]
Step 4 of 4: 4-hydroxy-tetrahydrodipicolinate reductase (EC 1.17.1.8). Genes: dapB (DWX03_11455, A0A412QCL1)
  (S)-2,3,4,5-tetrahydrodipicolinate + NAD(+) + H2O = (2S,4S)-4-hydroxy-2,3,4,5-tetrahydrodipicolinate + NADH + H(+) [RHEA:35323]
  (S)-2,3,4,5-tetrahydrodipicolinate + NADP(+) + H2O = (2S,4S)-4-hydroxy-2,3,4,5-tetrahydrodipicolinate + NADPH + H(+) [RHEA:35331]

Sub-pathway: LL-2,6-diaminopimelate from (S)-tetrahydrodipicolinate (aminotransferase route)
Step 1 of 1: LL-diaminopimelate aminotransferase (EC 2.6.1.83). Genes: dapL (DWX03_14520, A0A173UFQ6)
  (2S,6S)-2,6-diaminopimelate + 2-oxoglutarate = (S)-2,3,4,5-tetrahydrodipicolinate + L-glutamate + H2O + H(+) [RHEA:23988]

Sub-pathway: DL-2,6-diaminopimelate from LL-2,6-diaminopimelate
Step 1 of 1: diaminopimelate epimerase (EC 5.1.1.7). Genes: dapF (DWX03_14525, A0A3E4GM15)
  (2S,6S)-2,6-diaminopimelate = meso-2,6-diaminopimelate [RHEA:15393]
